Streptomycin biosynthesis in unclassified Oscillospiraceae (metagenomic species pangenome msp_1626)
Subsystem of Gut microbiome atlas model msp_1626, a genome-scale metabolic model of unclassified Oscillospiraceae (metagenomic species pangenome msp_1626). It holds 3 reactions.
The model file names no subsystems; reactions are grouped by the subsystem or pathway that their identifiers have in BiGG, VMH, KEGG or MetaCyc, so a group may be only a fragment of its pathway.

1. ATP:D-glucose 6-phosphotransferase (rxn00216), EC 2.7.1.1, 2.7.1.2
   ATP + D-Glucose -> ADP + D-glucose-6-phosphate  (cytosol)

2. myo-Inositol:NAD+ 2-oxidoreductase (rxn00879), EC 1.1.1.18
   NADH + H+ + 2-Inosose -> NAD + L-Inositol  (cytosol)

3. 1D-myo-Inositol 3-phosphate phosphahydrolase (rxn00883), EC 3.1.3.25
   H2O + Inositol 3-phosphate -> Phosphate + H+ + L-Inositol  (cytosol)